Fatty acid biosynthesis - Croceibacterium atlanticum
KEGG pathway aay00061
Organism: Croceibacterium atlanticum (Prokaryotes > Bacteria > Alphaproteobacteria > Croceibacterium)
The steps and any description are KEGG's general ones. This genome's genes are matched to them by orthology.
Class: Metabolism > Lipid metabolism

[Fatty acid biosynthesis, elongation (module M00083, complete in this genome)]
Step 1: Acetyl-[acyl-carrier protein] + Malonyl-[acyl-carrier protein] => Acetoacetyl-[acp]. Acetyl-[acyl-carrier protein] + Malonyl-[acyl-carrier protein] <=> Acetoacetyl-[acp] + CO2 + Acyl-carrier protein (R04355, EC 2.3.1.179). Catalysed by 3-oxoacyl-[acyl-carrier-protein] synthase II: fabF (WYH_00800).
Step 2: Acetoacetyl-[acp] <=> (3R)-3-Hydroxybutanoyl-[acyl-carrier protein]. (3R)-3-Hydroxybutanoyl-[acyl-carrier protein] + NADP+ <=> Acetoacetyl-[acp] + NADPH + H+ (R04533, EC 1.1.1.100). Catalysed by 3-oxoacyl-[acyl-carrier protein] reductase: fabG_6 (WYH_03343), fabG_1 (WYH_00239), fabG_2 (WYH_00263).
Step 3: (3R)-3-Hydroxybutanoyl-[acyl-carrier protein] <=> But-2-enoyl-[acyl-carrier protein]. (3R)-3-Hydroxybutanoyl-[acyl-carrier protein] <=> But-2-enoyl-[acyl-carrier protein] + H2O (R04428, EC 4.2.1.59). Catalysed by 3-hydroxyacyl-[acyl-carrier-protein] dehydratase: fabZ (WYH_00829).
Step 4: But-2-enoyl-[acyl-carrier protein] <=> Butyryl-[acp]. Butyryl-[acp] + NAD+ <=> But-2-enoyl-[acyl-carrier protein] + NADH + H+ (R04429, EC 1.3.1.9). Catalysed by enoyl-[acyl-carrier protein] reductase I: fabI_1 (WYH_00780), fabI_2 (WYH_02350), fabI_3 (WYH_02400); enoyl-[acyl-carrier protein] reductase II: WYH_01935. Alternatively: Butyryl-[acp] + NADP+ <=> But-2-enoyl-[acyl-carrier protein] + NADPH + H+ (R04430, EC 1.3.1.10). Catalysed by enoyl-[acyl-carrier protein] reductase I: fabI_1, fabI_2, fabI_3.
Step 5: Butyryl-[acp] + Malonyl-[acyl-carrier protein] => 3-Oxohexanoyl-[acp]. Butyryl-[acp] + Malonyl-[acyl-carrier protein] <=> 3-Oxohexanoyl-[acp] + CO2 + Acyl-carrier protein (R04952, EC 2.3.1.179). Catalysed by 3-oxoacyl-[acyl-carrier-protein] synthase II: fabF.
Step 6: 3-Oxohexanoyl-[acp] <=> (3R)-3-Hydroxyhexanoyl-[acyl-carrier protein]. (3R)-3-Hydroxyhexanoyl-[acyl-carrier protein] + NADP+ <=> 3-Oxohexanoyl-[acp] + NADPH + H+ (R04953, EC 1.1.1.100). Catalysed by 3-oxoacyl-[acyl-carrier protein] reductase: fabG_6, fabG_1, fabG_2.
Step 7: (3R)-3-Hydroxyhexanoyl-[acyl-carrier protein] <=> trans-Hex-2-enoyl-[acp]. (3R)-3-Hydroxyhexanoyl-[acyl-carrier protein] <=> trans-Hex-2-enoyl-[acp] + H2O (R04954, EC 4.2.1.59). Catalysed by 3-hydroxyacyl-[acyl-carrier-protein] dehydratase: fabZ.
Step 8: trans-Hex-2-enoyl-[acp] <=> Hexanoyl-[acp]. Hexanoyl-[acp] + NAD+ <=> trans-Hex-2-enoyl-[acp] + NADH + H+ (R04955, EC 1.3.1.9). Catalysed by enoyl-[acyl-carrier protein] reductase I: fabI_1, fabI_2, fabI_3; enoyl-[acyl-carrier protein] reductase II: WYH_01935. Alternatively: Hexanoyl-[acp] + NADP+ <=> trans-Hex-2-enoyl-[acp] + NADPH + H+ (R04956, EC 1.3.1.10). Catalysed by enoyl-[acyl-carrier protein] reductase I: fabI_1, fabI_2, fabI_3.
Step 9: Hexanoyl-[acp] + Malonyl-[acyl-carrier protein] => 3-Oxooctanoyl-[acp]. Hexanoyl-[acp] + Malonyl-[acyl-carrier protein] <=> 3-Oxooctanoyl-[acp] + CO2 + Acyl-carrier protein (R04957, EC 2.3.1.179). Catalysed by 3-oxoacyl-[acyl-carrier-protein] synthase II: fabF.
Step 10: 3-Oxooctanoyl-[acp] <=> (3R)-3-Hydroxyoctanoyl-[acyl-carrier protein]. (3R)-3-Hydroxyoctanoyl-[acyl-carrier protein] + NADP+ <=> 3-Oxooctanoyl-[acp] + NADPH + H+ (R04536, EC 1.1.1.100). Catalysed by 3-oxoacyl-[acyl-carrier protein] reductase: fabG_6, fabG_1, fabG_2.
Step 11: (3R)-3-Hydroxyoctanoyl-[acyl-carrier protein] <=> trans-Oct-2-enoyl-[acp]. (3R)-3-Hydroxyoctanoyl-[acyl-carrier protein] <=> trans-Oct-2-enoyl-[acp] + H2O (R04537, EC 4.2.1.59). Catalysed by 3-hydroxyacyl-[acyl-carrier-protein] dehydratase: fabZ.
Step 12: trans-Oct-2-enoyl-[acp] <=> Octanoyl-[acp]. Octanoyl-[acp] + NAD+ <=> trans-Oct-2-enoyl-[acp] + NADH + H+ (R04958, EC 1.3.1.9). Catalysed by enoyl-[acyl-carrier protein] reductase I: fabI_1, fabI_2, fabI_3; enoyl-[acyl-carrier protein] reductase II: WYH_01935. Alternatively: Octanoyl-[acp] + NADP+ <=> trans-Oct-2-enoyl-[acp] + NADPH + H+ (R04959, EC 1.3.1.10). Catalysed by enoyl-[acyl-carrier protein] reductase I: fabI_1, fabI_2, fabI_3.
Step 13: Octanoyl-[acp] + Malonyl-[acyl-carrier protein] => 3-Oxodecanoyl-[acp]. Octanoyl-[acp] + Malonyl-[acyl-carrier protein] <=> 3-Oxodecanoyl-[acp] + CO2 + Acyl-carrier protein (R04960, EC 2.3.1.179). Catalysed by 3-oxoacyl-[acyl-carrier-protein] synthase II: fabF.
Step 14: 3-Oxodecanoyl-[acp] <=> (3R)-3-Hydroxydecanoyl-[acyl-carrier protein]. (3R)-3-Hydroxydecanoyl-[acyl-carrier protein] + NADP+ <=> 3-Oxodecanoyl-[acp] + NADPH (R04534, EC 1.1.1.100). Catalysed by 3-oxoacyl-[acyl-carrier protein] reductase: fabG_6, fabG_1, fabG_2.
Step 15: (3R)-3-Hydroxydecanoyl-[acyl-carrier protein] <=> trans-Dec-2-enoyl-[acp]. (3R)-3-Hydroxydecanoyl-[acyl-carrier protein] <=> trans-Dec-2-enoyl-[acp] + H2O (R04535, EC 4.2.1.59). Catalysed by 3-hydroxyacyl-[acyl-carrier-protein] dehydratase: fabZ.
Step 16: trans-Dec-2-enoyl-[acp] <=> Decanoyl-[acp]. Decanoyl-[acp] + NAD+ <=> trans-Dec-2-enoyl-[acp] + NADH + H+ (R04961, EC 1.3.1.9). Catalysed by enoyl-[acyl-carrier protein] reductase I: fabI_1, fabI_2, fabI_3; enoyl-[acyl-carrier protein] reductase II: WYH_01935. Alternatively: Decanoyl-[acp] + NADP+ <=> trans-Dec-2-enoyl-[acp] + NADPH + H+ (R04962, EC 1.3.1.10). Catalysed by enoyl-[acyl-carrier protein] reductase I: fabI_1, fabI_2, fabI_3.
Step 17: Decanoyl-[acp] + Malonyl-[acyl-carrier protein] => 3-Oxododecanoyl-[acp]. Decanoyl-[acp] + Malonyl-[acyl-carrier protein] <=> 3-Oxododecanoyl-[acp] + CO2 + Acyl-carrier protein (R04963, EC 2.3.1.179). Catalysed by 3-oxoacyl-[acyl-carrier-protein] synthase II: fabF.
Step 18: 3-Oxododecanoyl-[acp] <=> (3R)-3-Hydroxydodecanoyl-[acyl-carrier protein]. (3R)-3-Hydroxydodecanoyl-[acyl-carrier protein] + NADP+ <=> 3-Oxododecanoyl-[acp] + NADPH + H+ (R04964, EC 1.1.1.100). Catalysed by 3-oxoacyl-[acyl-carrier protein] reductase: fabG_6, fabG_1, fabG_2.
Step 19: (3R)-3-Hydroxydodecanoyl-[acyl-carrier protein] <=> trans-Dodec-2-enoyl-[acp]. (3R)-3-Hydroxydodecanoyl-[acyl-carrier protein] <=> trans-Dodec-2-enoyl-[acp] + H2O (R04965, EC 4.2.1.59). Catalysed by 3-hydroxyacyl-[acyl-carrier-protein] dehydratase: fabZ.
Step 20: trans-Dodec-2-enoyl-[acp] <=> Dodecanoyl-[acyl-carrier protein]. Dodecanoyl-[acyl-carrier protein] + NAD+ <=> trans-Dodec-2-enoyl-[acp] + NADH + H+ (R04724, EC 1.3.1.9). Catalysed by enoyl-[acyl-carrier protein] reductase I: fabI_1, fabI_2, fabI_3; enoyl-[acyl-carrier protein] reductase II: WYH_01935. Alternatively: Dodecanoyl-[acyl-carrier protein] + NADP+ <=> trans-Dodec-2-enoyl-[acp] + NADPH + H+ (R04725, EC 1.3.1.10). Catalysed by enoyl-[acyl-carrier protein] reductase I: fabI_1, fabI_2, fabI_3.
Step 21: Dodecanoyl-[acyl-carrier protein] + Malonyl-[acyl-carrier protein] => 3-Oxotetradecanoyl-[acp]. Dodecanoyl-[acyl-carrier protein] + Malonyl-[acyl-carrier protein] <=> 3-Oxotetradecanoyl-[acp] + CO2 + Acyl-carrier protein (R04726, EC 2.3.1.179). Catalysed by 3-oxoacyl-[acyl-carrier-protein] synthase II: fabF.
Step 22: 3-Oxotetradecanoyl-[acp] <=> (3R)-3-Hydroxytetradecanoyl-[acyl-carrier protein]. (3R)-3-Hydroxytetradecanoyl-[acyl-carrier protein] + NADP+ <=> 3-Oxotetradecanoyl-[acp] + NADPH + H+ (R04566, EC 1.1.1.100). Catalysed by 3-oxoacyl-[acyl-carrier protein] reductase: fabG_6, fabG_1, fabG_2.
Step 23: (3R)-3-Hydroxytetradecanoyl-[acyl-carrier protein] <=> trans-Tetradec-2-enoyl-[acp]. (3R)-3-Hydroxytetradecanoyl-[acyl-carrier protein] <=> trans-Tetradec-2-enoyl-[acp] + H2O (R04568, EC 4.2.1.59). Catalysed by 3-hydroxyacyl-[acyl-carrier-protein] dehydratase: fabZ.
Step 24: trans-Tetradec-2-enoyl-[acp] <=> Tetradecanoyl-[acp]. Tetradecanoyl-[acp] + NAD+ <=> trans-Tetradec-2-enoyl-[acp] + NADH + H+ (R04966, EC 1.3.1.9). Catalysed by enoyl-[acyl-carrier protein] reductase I: fabI_1, fabI_2, fabI_3; enoyl-[acyl-carrier protein] reductase II: WYH_01935. Alternatively: Tetradecanoyl-[acp] + NADP+ <=> trans-Tetradec-2-enoyl-[acp] + NADPH + H+ (R04967, EC 1.3.1.10). Catalysed by enoyl-[acyl-carrier protein] reductase I: fabI_1, fabI_2, fabI_3.
Step 25: Tetradecanoyl-[acp] + Malonyl-[acyl-carrier protein] => 3-Oxohexadecanoyl-[acp]. Tetradecanoyl-[acp] + Malonyl-[acyl-carrier protein] <=> 3-Oxohexadecanoyl-[acp] + CO2 + Acyl-carrier protein (R04968, EC 2.3.1.179). Catalysed by 3-oxoacyl-[acyl-carrier-protein] synthase II: fabF.
Step 26: 3-Oxohexadecanoyl-[acp] <=> (3R)-3-Hydroxypalmitoyl-[acyl-carrier protein]. (3R)-3-Hydroxypalmitoyl-[acyl-carrier protein] + NADP+ <=> 3-Oxohexadecanoyl-[acp] + NADPH + H+ (R04543, EC 1.1.1.100). Catalysed by 3-oxoacyl-[acyl-carrier protein] reductase: fabG_6, fabG_1, fabG_2.
Step 27: (3R)-3-Hydroxypalmitoyl-[acyl-carrier protein] <=> trans-Hexadec-2-enoyl-[acp]. (3R)-3-Hydroxypalmitoyl-[acyl-carrier protein] <=> trans-Hexadec-2-enoyl-[acp] + H2O (R04544, EC 4.2.1.59). Catalysed by 3-hydroxyacyl-[acyl-carrier-protein] dehydratase: fabZ.
Step 28: trans-Hexadec-2-enoyl-[acp] <=> Hexadecanoyl-[acp]. Hexadecanoyl-[acp] + NAD+ <=> trans-Hexadec-2-enoyl-[acp] + NADH + H+ (R04969, EC 1.3.1.9). Catalysed by enoyl-[acyl-carrier protein] reductase I: fabI_1, fabI_2, fabI_3; enoyl-[acyl-carrier protein] reductase II: WYH_01935. Alternatively: Hexadecanoyl-[acp] + NADP+ <=> trans-Hexadec-2-enoyl-[acp] + NADPH + H+ (R04970, EC 1.3.1.10). Catalysed by enoyl-[acyl-carrier protein] reductase I: fabI_1, fabI_2, fabI_3.

[Fatty acid biosynthesis, initiation (module M00082, complete in this genome)]
Step 1: Acetyl-CoA <=> Malonyl-CoA. ATP + Acetyl-CoA + HCO3- <=> ADP + Orthophosphate + Malonyl-CoA (R00742, EC 6.4.1.2). Catalysed by acetyl-CoA carboxylase, biotin carboxylase subunit: accC_1 (WYH_00885), accC_2 (WYH_03205); acetyl-CoA carboxylase carboxyl transferase subunit alpha: accA (WYH_00721); acetyl-CoA carboxylase carboxyl transferase subunit beta: accD (WYH_00188); acetyl-CoA carboxylase biotin carboxyl carrier protein: accB_1 (WYH_00884), accB_2 (WYH_03206).
Step 2: Malonyl-CoA => Malonyl-[acyl-carrier protein]. Malonyl-CoA + Acyl-carrier protein <=> CoA + Malonyl-[acyl-carrier protein] (R01626, EC 2.3.1.39). Catalysed by [acyl-carrier-protein] S-malonyltransferase: fabD (WYH_00238).
Step 3: From the substrate of step 1: Acetyl-CoA => Acetyl-[acyl-carrier protein]. Reaction R01624. No gene is listed for this step.
Step 4: Acetyl-[acyl-carrier protein] + Malonyl-[acyl-carrier protein] => Acetoacetyl-[acp]. Reaction R04355 (fabF), as in step 1 of module M00083.
* Alternative to steps 3-4: Acetyl-CoA + Malonyl-[acyl-carrier protein] => Acetoacetyl-[acp]. Acetyl-CoA + Malonyl-[acyl-carrier protein] <=> Acetoacetyl-[acp] + CoA + CO2 (R10707, EC 2.3.1.180). Catalysed by 3-oxoacyl-[acyl-carrier-protein] synthase III: fabH (WYH_00932).

[Further reactions]
* Hexadecanoic acid => Palmitoyl-CoA. ATP + Hexadecanoic acid + CoA <=> AMP + Palmitoyl-CoA + Diphosphate (R01280, EC 6.2.1.3). Catalysed by long-chain-fatty-acid---CoA ligase: WYH_02265.
* Acyl-[acyl-carrier protein] + Malonyl-[acyl-carrier protein] => 3-Oxoacyl-[acyl-carrier protein]. Acyl-[acyl-carrier protein] + Malonyl-[acyl-carrier protein] <=> 3-Oxoacyl-[acyl-carrier protein] + CO2 + Acyl-carrier protein (R02768, EC 2.3.1.179). Catalysed by 3-oxoacyl-[acyl-carrier-protein] synthase II: fabF.
* 3-Oxoacyl-[acyl-carrier protein] <=> (3R)-3-Hydroxyacyl-[acyl-carrier protein]. (3R)-3-Hydroxyacyl-[acyl-carrier protein] + NADP+ <=> 3-Oxoacyl-[acyl-carrier protein] + NADPH + H+ (R02767, EC 1.1.1.100). Catalysed by 3-oxoacyl-[acyl-carrier protein] reductase: fabG_6, fabG_1, fabG_2.
* (3R)-3-Hydroxyacyl-[acyl-carrier protein] <=> trans-2,3-Dehydroacyl-[acyl-carrier protein]. (3R)-3-Hydroxyacyl-[acyl-carrier protein] <=> trans-2,3-Dehydroacyl-[acyl-carrier protein] + H2O (R10208, EC 4.2.1.59). Catalysed by 3-hydroxyacyl-[acyl-carrier-protein] dehydratase: fabZ.
* trans-2,3-Dehydroacyl-[acyl-carrier protein] <=> Acyl-[acyl-carrier protein]. Acyl-[acyl-carrier protein] + NAD+ <=> trans-2,3-Dehydroacyl-[acyl-carrier protein] + NADH + H+ (R01403, EC 1.3.1.9). Catalysed by enoyl-[acyl-carrier protein] reductase I: fabI_1, fabI_2, fabI_3; enoyl-[acyl-carrier protein] reductase II: WYH_01935.
* trans-2,3-Dehydroacyl-[acyl-carrier protein] <=> Acyl-[acyl-carrier protein]. Acyl-[acyl-carrier protein] + NADP+ <=> trans-2,3-Dehydroacyl-[acyl-carrier protein] + NADPH + H+ (R01404, EC 1.3.1.10). Catalysed by enoyl-[acyl-carrier protein] reductase I: fabI_1, fabI_2, fabI_3.
* Hexadecanoyl-[acp] + Malonyl-[acyl-carrier protein] => 3-Oxostearoyl-[acp]. Hexadecanoyl-[acp] + Malonyl-[acyl-carrier protein] <=> 3-Oxostearoyl-[acp] + Acyl-carrier protein + CO2 (R07762, EC 2.3.1.179). Catalysed by 3-oxoacyl-[acyl-carrier-protein] synthase II: fabF.
* 3-Oxostearoyl-[acp] <=> (3R)-3-Hydroxyoctadecanoyl-[acyl-carrier protein]. 3-Oxostearoyl-[acp] + NADPH + H+ <=> (3R)-3-Hydroxyoctadecanoyl-[acyl-carrier protein] + NADP+ (R07763, EC 1.1.1.100). Catalysed by 3-oxoacyl-[acyl-carrier protein] reductase: fabG_6, fabG_1, fabG_2.
* (3R)-3-Hydroxyoctadecanoyl-[acyl-carrier protein] <=> (2E)-Octadecenoyl-[acp]. (3R)-3-Hydroxyoctadecanoyl-[acyl-carrier protein] <=> (2E)-Octadecenoyl-[acp] + H2O (R07764, EC 2.3.1.-, 4.2.1.-). Catalysed by 3-hydroxyacyl-[acyl-carrier-protein] dehydratase: fabZ.
* (2E)-Octadecenoyl-[acp] <=> Octadecanoyl-[acyl-carrier protein]. (2E)-Octadecenoyl-[acp] + NADH + H+ <=> Octadecanoyl-[acyl-carrier protein] + NAD+ (R07765, EC 1.3.1.9). Catalysed by enoyl-[acyl-carrier protein] reductase I: fabI_1, fabI_2, fabI_3; enoyl-[acyl-carrier protein] reductase II: WYH_01935.
* Long-chain fatty acid => Long-chain acyl-CoA. ATP + Long-chain fatty acid + CoA <=> AMP + Diphosphate + Long-chain acyl-CoA (R00390, EC 6.2.1.3). Catalysed by long-chain-fatty-acid---CoA ligase: WYH_02265.

[Other genes on the map]
* acpP_1 (WYH_00801): Acyl carrier protein [K02078]
* acpP_2 (WYH_02457): Acyl carrier protein [K02078]

[Modules complete in this genome]
* beta-Oxidation, acyl-CoA synthesis (M00086)
* Fatty acid biosynthesis, initiation (M00082)
* Fatty acid biosynthesis, elongation (M00083)
